Pathway: Starch and sucrose metabolism - Alkalicoccobacillus gibsonii
KEGG pathway bgi00500
Organism: Alkalicoccobacillus gibsonii (Prokaryotes > Bacteria > Bacilli > Alkalicoccobacillus)
Derived from the reference map by orthology, which does not show that the pathway is active here.
Class: Metabolism > Carbohydrate metabolism

## Glycogen biosynthesis, glucose-1P => glycogen/starch (module M00854, partly present)
(1) D-Glucose 1-phosphate => UDP-glucose. UTP + D-Glucose 1-phosphate <=> Diphosphate + UDP-glucose (R00289, EC 2.7.7.9). Catalysed by UTP--glucose-1-phosphate uridylyltransferase: BGM20_03640, BGM20_09380, BGM20_11990.
(2) UDP-glucose => Amylose. UDP-glucose + Amylose <=> UDP + Amylose (R00292, EC 2.4.1.11). Catalysed by glycogen synthase: BGM20_06230.
(3) From the substrate of step 1: D-Glucose 1-phosphate => ADP-glucose. ATP + D-Glucose 1-phosphate <=> Diphosphate + ADP-glucose (R00948, EC 2.7.7.27). Catalysed by glucose-1-phosphate adenylyltransferase: BGM20_09435, BGM20_09440.
(4) ADP-glucose => Amylose. ADP-glucose + Amylose <=> ADP + Amylose (R02421, EC 2.4.1.21). Catalysed by starch synthase: BGM20_09430.
(5) Amylose => Starch. Reaction R02110. No gene is listed for this step.

## Glycogen degradation, glycogen => glucose-6P (module M00855, partly present)
(1) Starch => D-Glucose 1-phosphate. Starch + Orthophosphate <=> Amylose + D-Glucose 1-phosphate (R02111, EC 2.4.1.1). Catalysed by glycogen phosphorylase: BGM20_09425; pullulanase: BGM20_08925.
(2) D-Glucose 1-phosphate <=> D-Glucose 6-phosphate (R08639, EC 5.4.2.2). Catalysed by phosphoglucomutase: BGM20_19935.

## Further reactions
  D-Glucose 1-phosphate => CDP-glucose. CTP + D-Glucose 1-phosphate <=> Diphosphate + CDP-glucose (R00956, EC 2.7.7.33). Catalysed by glucose-1-phosphate cytidylyltransferase: BGM20_18805.
  D-Glucose => D-Glucose 6-phosphate. ATP + D-Glucose <=> ADP + D-Glucose 6-phosphate (R00299, EC 2.7.1.2). Catalysed by glucokinase: BGM20_06200.
  beta-D-Glucose 1-phosphate <=> D-Glucose 6-phosphate (R11310, EC 5.4.2.6). Catalysed by beta-phosphoglucomutase: BGM20_11400.
  D-Glucose 6-phosphate <=> D-Fructose 6-phosphate (R00771, EC 5.3.1.9). Catalysed by glucose-6-phosphate isomerase: BGM20_09775.
  alpha,alpha'-Trehalose 6-phosphate => D-Glucose + D-Glucose 6-phosphate. H2O + alpha,alpha'-Trehalose 6-phosphate <=> D-Glucose + D-Glucose 6-phosphate (R00837, EC 3.2.1.122, 3.2.1.93). Catalysed by trehalose-6-phosphate hydrolase: BGM20_19080; maltose-6'-phosphate glucosidase: BGM20_19270.
  alpha,alpha-Trehalose => alpha,alpha'-Trehalose 6-phosphate. alpha,alpha-Trehalose + Protein N(pi)-phospho-L-histidine <=> alpha,alpha'-Trehalose 6-phosphate + Protein histidine (R02780, EC 2.7.1.201). Catalysed by sugar PTS system EIIA component: BGM20_04830; trehalose PTS system EIIBC or EIIBCA component: BGM20_19075.
  Cellobiose => 6-Phospho-beta-D-glucosyl-(1,4)-D-glucose. Protein N(pi)-phospho-L-histidine + Cellobiose <=> Protein histidine + 6-Phospho-beta-D-glucosyl-(1,4)-D-glucose (R11172, EC 2.7.1.205). Catalysed by cellobiose PTS system EIIA component: BGM20_13565, BGM20_18000; cellobiose PTS system EIIB component: BGM20_13575, BGM20_17995; cellobiose PTS system EIIC component: BGM20_13445, BGM20_13570, BGM20_18005.
  6-Phospho-beta-D-glucosyl-(1,4)-D-glucose => D-Glucose 6-phosphate + D-Glucose. 6-Phospho-beta-D-glucosyl-(1,4)-D-glucose + H2O <=> D-Glucose + D-Glucose 6-phosphate (R00839, EC 3.2.1.86). Catalysed by 6-phospho-beta-glucosidase: BGM20_13560; 6-phospho-beta-glucosidase: BGM20_14300, BGM20_16770, BGM20_18010, BGM20_13900.
  Cellulose => Cellodextrin. Cellulose + H2O <=> Cellulose + Cellodextrin (R11307, EC 3.2.1.4). Catalysed by endoglucanase: BGM20_03610.
  Cellodextrin <=> Cellobiose (R11308, EC 3.2.1.4). Catalysed by endoglucanase: BGM20_03610.
  Starch <=> Dextrin + Maltose (R02112, EC 3.2.1.1, 3.2.1.133). Catalysed by alpha-amylase: BGM20_16575; cyclomaltodextrinase / maltogenic alpha-amylase / neopullulanase: BGM20_11435.
  Maltose => D-Glucose. Maltose + H2O <=> 2 D-Glucose (R00028, EC 3.2.1.20). Catalysed by alpha-glucosidase: BGM20_09735.
  Maltose => D-Glucose + beta-D-Glucose 1-phosphate. Maltose + Orthophosphate <=> D-Glucose + beta-D-Glucose 1-phosphate (R01555, EC 2.4.1.8). Catalysed by maltose phosphorylase: BGM20_11410.
  Maltose => Maltose 6'-phosphate. Protein N(pi)-phospho-L-histidine + Maltose <=> Protein histidine + Maltose 6'-phosphate (R04111, EC 2.7.1.208). Catalysed by alpha-glucoside PTS system EIICB component: BGM20_19280; sugar PTS system EIIA component: BGM20_04830.
  Maltose 6'-phosphate => D-Glucose + D-Glucose 6-phosphate. H2O + Maltose 6'-phosphate <=> D-Glucose + D-Glucose 6-phosphate (R00838, EC 3.2.1.122). Catalysed by maltose-6'-phosphate glucosidase: BGM20_19270.
  Dextrin => D-Glucose. Dextrin + H2O <=> D-Glucose + Dextrin (R01791, EC 3.2.1.10). Catalysed by oligo-1,6-glucosidase: BGM20_11405, BGM20_16470.
  Cyclomaltodextrin => Maltodextrin. Cyclomaltodextrin + H2O <=> Maltodextrin (R03122, EC 3.2.1.54). Catalysed by cyclomaltodextrinase / maltogenic alpha-amylase / neopullulanase: BGM20_11435.
  Maltodextrin => Maltose. Maltodextrin + H2O <=> Maltose (R11262, EC 3.2.1.1, 3.2.1.133). Catalysed by alpha-amylase: BGM20_16575; cyclomaltodextrinase / maltogenic alpha-amylase / neopullulanase: BGM20_11435.
  Sucrose => D-Glucose + D-Fructose. Sucrose + H2O <=> D-Fructose + D-Glucose (R00801, EC 3.2.1.10, 3.2.1.20, 3.2.1.26). Catalysed by oligo-1,6-glucosidase: BGM20_11405, BGM20_16470; alpha-glucosidase: BGM20_09735; beta-fructofuranosidase: BGM20_13270.
  D-Fructose => D-Fructose 6-phosphate. ATP + D-Fructose <=> ADP + D-Fructose 6-phosphate (R00760, EC 2.7.1.4). Catalysed by fructokinase: BGM20_18020, BGM20_18235.
  Sucrose => Sucrose 6-phosphate. Sucrose + Protein N(pi)-phospho-L-histidine <=> Sucrose 6-phosphate + Protein histidine (R00811, EC 2.7.1.211). Catalysed by sucrose PTS system EIIBCA or EIIBC component: BGM20_13460, BGM20_13275, BGM20_15875.
  Sucrose 6-phosphate => D-Fructose + D-Glucose 6-phosphate. Sucrose 6-phosphate + H2O <=> D-Fructose + D-Glucose 6-phosphate (R03921, EC 3.2.1.26). Catalysed by beta-fructofuranosidase: BGM20_13270.
  Isomaltose => D-Glucose. Isomaltose + H2O <=> alpha-D-Glucose + D-Glucose (R01718, EC 3.2.1.10). Catalysed by oligo-1,6-glucosidase: BGM20_11405, BGM20_16470.
  Sucrose => Levan + D-Glucose. D-Glucose + Levan <=> Sucrose + Levan (R05140, EC 2.4.1.10). Catalysed by levansucrase: BGM20_11345.
  Levan <=> Levanbiose (R11311, EC 3.2.1.65). Catalysed by levanase: BGM20_11350.
